Organism: Tripterygium wilfordii
Source: MapMan bin assignment (PLAZA 5.0)

Genes assigned to this bin (1):
- TWI75G0266

MapMan bin: Lipid metabolism > fatty acid biosynthesis > mitochondrial fatty acid synthase (mtFAS) system > ketoacyl-ACP synthase (mtKAS)
Identifier: 5.1.5.5
Parent bin: Lipid metabolism > fatty acid biosynthesis > mitochondrial fatty acid synthase (mtFAS) system
